MapMan bin: Nucleotide metabolism > pyrimidines > de novo biosynthesis > carbamoyl phosphate synthetase heterodimer > large subunit CarB
Species: Solanum lycopersicum
Database: MapMan bin assignment (MapMan store resource 539)
Identifier: 6.2.1.1.1
Parent bin: Nucleotide metabolism > pyrimidines > de novo biosynthesis > carbamoyl phosphate synthetase heterodimer

Genes assigned to this bin (1):
- LOC101259343 (carbamoyl phosphate synthase arginine-specific large chain, chloroplastic)
